Menaquinone biosynthesis in Flavobacterium seoulense

Class: Quinol/quinone metabolism. Proteins placed by automatic annotation (unreviewed entries).

Sub-pathway: menaquinol from 1,4-dihydroxy-2-naphthoate
Step 1 of 2: 1,4-dihydroxy-2-naphthoate polyprenyltransferase (EC 2.5.1.74). Genes: menA (FEM21_11820, A0A066WY29)
  an all-trans-polyprenyl diphosphate + 1,4-dihydroxy-2-naphthoate + H(+) = a 2-demethylmenaquinol + CO2 + diphosphate [RHEA:26478]
Step 2 of 2: demethylmenaquinone methyltransferase (EC 2.1.1.163). Genes: menG (FEM21_31430, A0A066WSV3)
  a 2-demethylmenaquinol + S-adenosyl-L-methionine = a menaquinol + S-adenosyl-L-homocysteine + H(+) [RHEA:42640]

Not placed at a step:
Member: 2-succinyl-5-enolpyruvyl-6-hydroxy-3-cyclohexene-1-carboxylic-acid synthase (EC 2.2.1.9). Genes: menD (FEM21_11730, A0A066WNY6)
  isochorismate + 2-oxoglutarate + H(+) = 5-enolpyruvoyl-6-hydroxy-2-succinyl-cyclohex-3-ene-1-carboxylate + CO2 [RHEA:25593]
Member: 1,4-dihydroxy-2-naphthoyl-CoA synthase (EC 4.1.3.36). Genes: menB (FEM21_11810, A0A066WXA8)
  2-succinylbenzoyl-CoA + H(+) = 1,4-dihydroxy-2-naphthoyl-CoA + H2O [RHEA:26562]
